Organism: Gracilimonas mengyeensis. Proteins placed by automatic annotation (unreviewed entries).

Sub-pathway: protoheme from protoporphyrin-IX
Step 1 of 1: protoporphyrin ferrochelatase (EC 4.98.1.1); coproporphyrin ferrochelatase (EC 4.99.1.9). Genes: hemH (SAMN06265219_11514, A0A521F495)
  heme b + 2 H(+) = protoporphyrin IX + Fe(2+) [RHEA:22584]
  Fe-coproporphyrin III + 2 H(+) = coproporphyrin III + Fe(2+) [RHEA:49572]

Not placed at a step:
Member: coproporphyrinogen III oxidase (coproporphyrin-forming) (EC 1.3.3.15). Genes: SAMN06265219_11515 (A0A521F5R3)
  coproporphyrinogen III + 3 O2 = coproporphyrin III + 3 H2O2 [RHEA:43436]

Pathway: protoheme biosynthesis (porphyrin-containing compound metabolism) in Gracilimonas mengyeensis.
